Mild drought

Organism: Zoysia japonica
Source: Plant Reactome R-ZJA-9928970

Inferred computationally, by protein orthology, from the curated rice pathway; names of forms and residue numbers follow that pathway's proteins.

Parent pathway: Flowering under drought stress
Sub-pathways:
- Drought escape (DE) via ABA-dependent pathway
- Drought escape (DE) via ABA-independent pathway

Participating genes (sub-pathways included) (62): Zjn_sc00001.1.g00340.1.am.mk, Zjn_sc00002.1.g03180.1.am.mk, Zjn_sc00002.1.g05650.1.sm.mkhc, Zjn_sc00003.1.g06980.1.am.mk, Zjn_sc00003.1.g07780.1.sm.mkhc, Zjn_sc00004.1.g03470.1.sm.mkhc, Zjn_sc00004.1.g07380.1.sm.mkhc, Zjn_sc00006.1.g03990.1.am.mk, Zjn_sc00007.1.g03740.1.sm.mkhc, Zjn_sc00007.1.g09550.1.sm.mkhc, Zjn_sc00007.1.g12230.1.sm.mkhc, Zjn_sc00009.1.g08870.1.sm.mkhc, Zjn_sc00011.1.g06440.1.sm.mkhc, Zjn_sc00012.1.g00180.1.sm.mkhc, Zjn_sc00013.1.g09640.1.sm.mk, Zjn_sc00015.1.g03430.1.sm.mkhc, Zjn_sc00017.1.g00430.1.am.mkhc, Zjn_sc00017.1.g04090.1.am.mk, Zjn_sc00017.1.g05610.1.am.mk, Zjn_sc00017.1.g07760.1.sm.mk, Zjn_sc00018.1.g03670.1.sm.mkhc, Zjn_sc00018.1.g04010.1.sm.mk, Zjn_sc00020.1.g01870.1.am.mk, Zjn_sc00020.1.g02380.1.sm.mk, Zjn_sc00020.1.g05820.1.sm.mk, Zjn_sc00020.1.g05870.1.am.mk, Zjn_sc00022.1.g00110.1.am.mkhc, Zjn_sc00022.1.g05950.1.sm.mk, Zjn_sc00024.1.g00810.1.am.mk, Zjn_sc00033.1.g02700.1.am.mk, Zjn_sc00037.1.g01910.1.sm.mk, Zjn_sc00039.1.g01200.1.sm.mk, Zjn_sc00041.1.g01920.1.sm.mk, Zjn_sc00043.1.g04080.1.am.mk, Zjn_sc00044.1.g05080.1.sm.mk, Zjn_sc00045.1.g00130.1.am.mk, Zjn_sc00049.1.g02050.1.sm.mk, Zjn_sc00049.1.g03620.1.sm.mkhc, Zjn_sc00053.1.g02180.1.am.mk, Zjn_sc00056.1.g00950.1.am.mkhc, Zjn_sc00056.1.g01460.1.am.mk, Zjn_sc00057.1.g01820.1.sm.mk, Zjn_sc00057.1.g01860.1.am.mk, Zjn_sc00058.1.g03380.1.sm.mkhc, Zjn_sc00058.1.g03410.1.am.mk, Zjn_sc00059.1.g00100.1.sm.mk, Zjn_sc00068.1.g02590.1.sm.mk, Zjn_sc00069.1.g00390.1.sm.mk, Zjn_sc00078.1.g03000.1.sm.mk, Zjn_sc00082.1.g00630.1.am.mk, Zjn_sc00086.1.g02660.1.am.mkhc, Zjn_sc00086.1.g03030.1.am.mk, Zjn_sc00089.1.g00940.1.am.mk, Zjn_sc00093.1.g01210.1.sm.mk, Zjn_sc00106.1.g01270.1.sm.mkhc, Zjn_sc00131.1.g00960.1.sm.mk, Zjn_sc00151.1.g00290.1.am.mk, Zjn_sc00155.1.g00270.1.sm.mkhc, Zjn_sc00205.1.g00010.1.sm.mkhc, Zjn_sc02173.1.g00010.1.sm.mk, Zjn_sc07165.1.g00010.1.am.mk, Zjn_sc07317.1.g00010.1.am.mk